2740516.4 (emmamglass/ProbioticsAndWomensHealth): Retinol metabolism
Organism: Pseudomonas ceruminis
3 reactions and 13 genes.
The model file names no subsystems; reactions are grouped by the subsystem or pathway that their identifiers have in BiGG, VMH, KEGG or MetaCyc, so a group may be only a fragment of its pathway.
The model names genes by KEGG entries, such as mes:Meso_1868. These are probably homologs, not this organism's own genes.

1. Retinol Dehydrogenase (rxn32074_c), EC 1.1.1.1, 1.1.1.105
   Retinol + NAD <-> Retinal + NADH + H+  (cytosol)
   Genes: mes:Meso_1868 or rpb:RPB_1148 or smd:Smed_2128 or hbc:AEM38_13685 or fla:SY85_15740 or rpe:RPE_2019 or bxe:Bxe_C1266 or ppw:PputW619_4059 or pput:L483_14650 or ppw:PputW619_2066 or xom:XOO1325 or reh:H16_B1699

2. Retinol: Nadp+ Oxidoreductase (rxn33016_c), EC 1.1.1.-, 1.1.1.300
   NADP + Retinol <-> NADPH + H+ + Retinal  (cytosol)
   Genes: aqd:D1816_06350

3. rxn11894 (rxn11894_c), EC 1.1.1.-
   9-cis-Retinol + NADP <-> 9-cis-Retinal + NADPH + H+  (cytosol)
   Genes: aqd:D1816_06350